UDP-alpha-D-glucuronate biosynthesis in Falsiroseomonas algicola

Class: Nucleotide-sugar biosynthesis. Proteins placed by automatic annotation (unreviewed entries).

Sub-pathway: UDP-alpha-D-glucuronate from UDP-alpha-D-glucose
Step 1 of 1: UDP-glucose 6-dehydrogenase (EC 1.1.1.22). Genes: G3576_17410 (A0A6M1LN67)
  UDP-alpha-D-glucose + 2 NAD(+) + H2O = UDP-alpha-D-glucuronate + 2 NADH + 3 H(+) [RHEA:23596]
